Organism: Glycine max
Source: MapMan bin assignment (MapMan store resource 533)

Vicilin (2):
- LOC100780895 (vicilin-like seed storage protein At2g18540)
- LOC100813415 (vicilin-like seed storage protein At2g18540)

Subgroup 2 (3):
- glyma.15g045300
- LOC100818796 (germin-like protein)
- glyma.u020300

Subgroup 3 (8):
- CG-BETA-1 (beta-conglycinin beta-subunit)
- glyma.10g246500
- LOC106794094 (beta-conglycinin, alpha chain-like)
- CG-BETA-2 (beta-conglycinin, beta chain-like)
- LOC100787186 (sucrose-binding protein-like)
- CG-1 (beta-conglycinin alpha prime subunit)
- CG-3 (beta-conglycinin alpha-subunit)
- SBP2 (sucrose-binding protein 2)

MapMan bin: Protein homeostasis > protein storage > seed storage protein activities > 7S globulin family
Identifier: 19.5.1.4
Parent bin: Protein homeostasis > protein storage > seed storage protein activities
Child terms with annotated genes: Protein homeostasis > protein storage > seed storage protein activities > 7S globulin family > vicilin seed storage protein (2); Protein homeostasis > protein storage > seed storage protein activities > 7S globulin family > globulin seed storage protein (3); Protein homeostasis > protein storage > seed storage protein activities > 7S globulin family > globulin seed storage protein (PAP85) (8)
